Organism: Pseudonocardia oroxyli. Proteins placed by automatic annotation (unreviewed entries).

Sub-pathway: D-ribose 5-phosphate from beta-D-ribopyranose
Step 2 of 2: ribokinase (EC 2.7.1.15). Genes: rbsK (SAMN05216377_1102, A0A1G7SIY7)
  D-ribose + ATP = D-ribose 5-phosphate + ADP + H(+) [RHEA:13697]

Pathway: D-ribose degradation (carbohydrate metabolism) in Pseudonocardia oroxyli.
